Glycerophospholipid metabolism in Roseivirga spongicola

Class: Membrane lipid metabolism. Proteins placed by automatic annotation (unreviewed entries).

Member: glycerol-3-phosphate dehydrogenase [NAD(P)(+)] (EC 1.1.1.94); glycerol-3-phosphate dehydrogenase (NAD(+)) (EC 1.1.1.8). Genes: gpsA (AWW68_10160, A0A150X909)
  sn-glycerol 3-phosphate + NAD(+) = dihydroxyacetone phosphate + NADH + H(+) [RHEA:11092]
  sn-glycerol 3-phosphate + NADP(+) = dihydroxyacetone phosphate + NADPH + H(+) [RHEA:11096]
